Selenocysteinyl-tRNA(Sec) biosynthesis in Solidesulfovibrio carbinoliphilus subsp. oakridgensis

Class: Aminoacyl-tRNA biosynthesis. Proteins placed by automatic annotation (unreviewed entries).

Sub-pathway: L-seryl-tRNA(Sec) from L-serine and tRNA(Sec)
Step 1 of 1: serine--tRNA ligase (EC 6.1.1.11). Genes: serS (DFW101_2190, G7Q9F3)
  tRNA(Ser) + L-serine + ATP = L-seryl-tRNA(Ser) + AMP + diphosphate + H(+) [RHEA:12292]
  tRNA(Sec) + L-serine + ATP = L-seryl-tRNA(Sec) + AMP + diphosphate + H(+) [RHEA:42580]

Sub-pathway: selenocysteinyl-tRNA(Sec) from L-seryl-tRNA(Sec) (bacterial route)
Step 1 of 1: L-seryl-tRNA(Sec) selenium transferase (EC 2.9.1.1). Genes: selA (DFW101_0305, G7QD16)
  L-seryl-tRNA(Sec) + selenophosphate + H(+) = L-selenocysteinyl-tRNA(Sec) + phosphate [RHEA:22728]
